Molybdopterin biosynthesis in Micromonospora halophytica

Class: Cofactor biosynthesis. Proteins placed by automatic annotation (unreviewed entries).

Member: molybdopterin molybdotransferase (EC 2.10.1.1). Genes: GA0070560_10385 (A0A1C5H6B5), GA0070560_105220 (A0A1C5HQ91)
  adenylyl-molybdopterin + molybdate = Mo-molybdopterin + AMP + H(+) [RHEA:35047]
Member: GTP 3',8-cyclase (EC 4.1.99.22). Genes: moaA (GA0070560_105232, A0A1C5HQH0)
  GTP + AH2 + S-adenosyl-L-methionine = (8S)-3',8-cyclo-7,8-dihydroguanosine 5'-triphosphate + 5'-deoxyadenosine + L-methionine + A + H(+) [RHEA:49576]
Member: cyclic pyranopterin monophosphate synthase (EC 4.6.1.17). Genes: moaC (GA0070560_105218, A0A1C5HQC4)
  (8S)-3',8-cyclo-7,8-dihydroguanosine 5'-triphosphate = cyclic pyranopterin phosphate + diphosphate [RHEA:49580]
